Organism: Arabidopsis thaliana
Source: MapMan bin assignment (PLAZA 5.0)

Genes assigned to this bin (3):
- AT5G56710 (Ribosomal protein L31e family protein)
- AT4G26230 (Ribosomal protein L31e family protein)
- AT2G19740 (Ribosomal protein L31e family protein)

MapMan bin: Protein biosynthesis > ribosome biogenesis > large ribosomal subunit (LSU) > LSU proteome > component RPL31
Identifier: 17.1.2.1.32
Parent bin: Protein biosynthesis > ribosome biogenesis > large ribosomal subunit (LSU) > LSU proteome
